Organism: Rattus norvegicus (translated from human by orthology)

Regulation collected from pathway and interaction resources:
- Foxp3 regulates transcription of [this gene product] [HTRIdb; PMID 20554955]
- Binding partners, no direction known: Ewsr1 [HPRD, SPIKE; PMID 16189514, 16713569]; Rps14 [HINT, HuRI, IntAct; PMID 33961781, 34516797, 32296183]; Srpk1 [HINT, InnateDB; PMID 23602568, 32707033]

Target: Krr1
Identifier: A6IGI0